EMBL GEMs Erythrobacter gangjinensis CGMCC1 15024: Threonine and Lysine Metabolism
Organism: Erythrobacter gangjinensis CGMCC1 15024
13 reactions and 13 genes.
The model file names no subsystems; reactions are grouped by the subsystem or pathway that their identifiers have in BiGG, VMH, KEGG or MetaCyc, so a group may be only a fragment of its pathway.

- L-Aspartate + ATP <=> 4-Phospho-L-aspartate + ADP in the cytosol. Aspartate kinase (EC 2.7.2.4), encoded by WP_047006669.1.
- L-Aspartate 4-semialdehyde + Nicotinamide adenine dinucleotide phosphate + Phosphate <=> 4-Phospho-L-aspartate + H+ + Nicotinamide adenine dinucleotide phosphate - reduced in the cytosol. Aspartate-semialdehyde dehydrogenase (EC 1.2.1.11), encoded by WP_047005542.1.
- L-Allo-threonine + Nicotinamide adenine dinucleotide phosphate <=> L-2-Amino-3-oxobutanoate + H+ + Nicotinamide adenine dinucleotide phosphate - reduced in the cytosol. L-allo-threonine dehydrogenase (EC 1.1.1.381), no gene assigned.
- L-Homoserine + Nicotinamide adenine dinucleotide phosphate <=> L-Aspartate 4-semialdehyde + H+ + Nicotinamide adenine dinucleotide phosphate - reduced in the cytosol. Homoserine dehydrogenase (NADPH) (EC 1.1.1.3), encoded by WP_047007002.1.
- L-Aspartate 4-semialdehyde + Pyruvate => 2,3-Dihydrodipicolinate + H+ + 2 H2O in the cytosol. Dihydrodipicolinate synthase, encoded by WP_047005476.1.
- 2,3-Dihydrodipicolinate + H+ + Nicotinamide adenine dinucleotide phosphate - reduced => Nicotinamide adenine dinucleotide phosphate + 2,3,4,5-Tetrahydrodipicolinate in the cytosol. Dihydrodipicolinate reductase (NADPH) (EC 1.3.1.26), encoded by WP_047007855.1.
- H2O + Succinyl-CoA + 2,3,4,5-Tetrahydrodipicolinate => Coenzyme A + N-Succinyl-2-L-amino-6-oxoheptanedioate in the cytosol. Tetrahydrodipicolinate succinylase (EC 2.3.1.117), encoded by WP_047007294.1.
- 2-Oxoglutarate + N-Succinyl-LL-2,6-diaminoheptanedioate <=> L-Glutamate + N-Succinyl-2-L-amino-6-oxoheptanedioate in the cytosol. Succinyldiaminopimelate transaminase (EC 2.6.1.17), encoded by WP_047007017.1.
- ATP + L-Homoserine => ADP + H+ + O-Phospho-L-homoserine in the cytosol. Homoserine kinase (EC 2.7.1.39), encoded by WP_047006338.1.
- H2O + O-Phospho-L-homoserine => Phosphate + L-Threonine in the cytosol. Threonine synthase (EC 4.2.3.1), encoded by WP_047007454.1.
- H2O + N-Succinyl-LL-2,6-diaminoheptanedioate => LL-2,6-Diaminoheptanedioate + Succinate in the cytosol. Succinyl-diaminopimelate desuccinylase (EC 3.5.1.18), encoded by WP_071961240.1.
- LL-2,6-Diaminoheptanedioate <=> Meso-2,6-Diaminoheptanedioate in the cytosol. Diaminopimelate epimerase (EC 5.1.1.7), encoded by WP_047005952.1.
- Meso-2,6-Diaminoheptanedioate + H+ => CO2 + L-Lysine in the cytosol. Diaminopimelate decarboxylase (EC 4.1.1.20), encoded by WP_047005860.1 or WP_047007438.1.

Genes: WP_047005542.1, WP_047006669.1, WP_047005860.1, WP_047007438.1, WP_047005952.1, WP_047007855.1, WP_047005476.1, WP_047007002.1, WP_047006338.1, WP_071961240.1, WP_047007017.1, WP_047007294.1, WP_047007454.1